MapMan bin: Amino acid metabolism > biosynthesis > glutamate family > glutamate-derived amino acids > arginine > argininosuccinate synthetase
Species: Oryza sativa Kitaake
Database: MapMan bin assignment (PLAZA 5.0)
Identifier: 4.1.1.1.2.3
Parent bin: Amino acid metabolism > biosynthesis > glutamate family > glutamate-derived amino acids > arginine

Genes assigned to this bin (1):
- OsKitaake12g078600
